Ascorbate and aldarate metabolism - Marinobacterium sp. LSUCC0821
KEGG pathway marl00053
Organism: Marinobacterium sp. LSUCC0821 (Prokaryotes > Bacteria > other Gammaproteobacteria > Marinobacterium)
Projected from a reference pathway through KEGG orthologs, so not all of it need apply to this organism.
Only part of this genome's gene assignments is listed here.
Class: Metabolism > Carbohydrate metabolism

[UDP-GlcA/GalA biosynthesis, UDP-Glc => UDP-GlcA => UDP-GalA (module M00999, complete in this genome)]
1) UDP-glucose => UDP-glucuronate. UDP-glucose + H2O + 2 NAD+ <=> UDP-glucuronate + 2 NADH + 2 H+ (R00286, EC 1.1.1.22). Catalysed by UDPglucose 6-dehydrogenase: HH196_03450.
2) UDP-glucuronate <=> UDP-D-galacturonate (R01385, EC 5.1.3.6). Catalysed by UDP-glucuronate 4-epimerase: HH196_09540.

[Modules complete in this genome]
- UDP-GlcA/GalA biosynthesis, UDP-Glc => UDP-GlcA => UDP-GalA (M00999)
